Heparan sulfate biosynthesis in Egretta garzetta

Class: Glycan metabolism. Proteins placed by automatic annotation (unreviewed entries).

Member: [heparan sulfate]-glucosamine N-sulfotransferase (EC 2.8.2.8). Genes: Z169_06176 (A0A091INL9)
  alpha-D-glucosaminyl-[heparan sulfate](n) + 3'-phosphoadenylyl sulfate = N-sulfo-alpha-D-glucosaminyl-[heparan sulfate](n) + adenosine 3',5'-bisphosphate + 2 H(+) [RHEA:21980]
Member: protein xylosyltransferase (EC 2.4.2.26). Genes: Z169_13016 (A0A091J6F9), Z169_08314 (A0A091JU17)
  L-seryl-[protein] + UDP-alpha-D-xylose = 3-O-(beta-D-xylosyl)-L-seryl-[protein] + UDP + H(+) [RHEA:50192]
Other members. Genes: Z169_08386 (A0A091JK10), Z169_15234 (A0A091JLF5)
